# Protein homeostasis > ubiquitin-proteasome system > ubiquitin-fold protein deconjugation > ubiquitin deconjugation > UBP deubiquitinase activities > deubiquitinase (UBP6-7)

Organism: Triticum dicoccoides
Source: MapMan bin assignment (PLAZA 5.0)

Genes assigned to this bin (2):
- LOC119268160 (ubiquitin carboxyl-terminal hydrolase 6-like)
- LOC119275983 (ubiquitin carboxyl-terminal hydrolase 6-like)

Identifier: 19.2.3.1.1.4
Parent bin: Protein homeostasis > ubiquitin-proteasome system > ubiquitin-fold protein deconjugation > ubiquitin deconjugation > UBP deubiquitinase activities
